Pathway: Glycolysis / Gluconeogenesis - Microbacterium phoenicis
KEGG pathway mphb00010
Organism: Microbacterium phoenicis (Prokaryotes > Bacteria > Actinomycetota > Microbacterium)
The steps and any description are KEGG's general ones. This genome's genes are matched to them by orthology.
Only part of this genome's gene assignments is listed here.
Class: Metabolism > Carbohydrate metabolism

## Reactions
- Phosphoenolpyruvate => Pyruvate. ATP + Pyruvate <=> ADP + Phosphoenolpyruvate (R00200, EC 2.7.1.40). Catalysed by pyruvate kinase: pyk (ABCU91_09500).
- Enzyme N6-(dihydrolipoyl)lysine <=> Enzyme N6-(lipoyl)lysine. Enzyme N6-(dihydrolipoyl)lysine + NAD+ <=> Enzyme N6-(lipoyl)lysine + NADH + H+ (R07618, EC 1.8.1.4). Catalysed by dihydrolipoyl dehydrogenase: lpdA (ABCU91_07750), lpdA (ABCU91_08960).
- Acetate => Acetyl-CoA. ATP + Acetate + CoA <=> AMP + Diphosphate + Acetyl-CoA (R00235, EC 6.2.1.1). Catalysed by acetyl-CoA synthetase: acs (ABCU91_06470), acs (ABCU91_09395).
- D-Glucose 1-phosphate <=> alpha-D-Glucose 6-phosphate (R00959, EC 5.4.2.2). Catalysed by phosphoglucomutase: pgm (ABCU91_04810).
